Citrate cycle (TCA cycle) in unclassified Oscillibacter (metagenomic species pangenome msp_0766)
Subsystem of Gut microbiome atlas model msp_0766, a genome-scale metabolic model of unclassified Oscillibacter (metagenomic species pangenome msp_0766). It holds 9 reactions.
The model file names no subsystems; reactions are grouped by the subsystem or pathway that their identifiers have in BiGG, VMH, KEGG or MetaCyc, so a group may be only a fragment of its pathway.

reaction | equation | compartment | EC | gene rule | PMID
Oxalosuccinate:NADP+ oxidoreductase (decarboxylating) | H+ + Oxalosuccinate → CO2 + 2-Oxoglutarate | cytosol | 1.1.1.42 | - | -
2-oxoglutarate:ferredoxin oxidoreductase (decarboxylating) | CoA + 2-Oxoglutarate + 2 Oxidizedferredoxin → CO2 + 2 H+ + Succinyl-CoA + 2 Reducedferredoxin | cytosol | 1.2.7.3 | - | -
Pyruvate:carbon-dioxide ligase (ADP-forming) | ATP + Pyruvate + H2CO3 ⇌ ADP + Phosphate + Oxaloacetate + H+ | cytosol | 6.4.1.1 | - | -
Citrate oxaloacetate-lyase ((pro-3S)-CH2COO- -> acetyl-CoA) | H2O + Acetyl-CoA + Oxaloacetate → CoA + H+ + Citrate | cytosol | 2.3.3.1, 2.3.3.3, 4.1.3.7 | - | -
citrate hydro-lyase | Citrate ⇌ H2O + cis-Aconitate | cytosol | 4.2.1.3, 4.2.1.4 | - | -
isocitrate hydro-lyase | Isocitrate ⇌ H2O + cis-Aconitate | cytosol | 4.2.1.3 | - | -
(S)-Malate hydro-lyase | L-Malate ⇌ H2O + Fumarate | cytosol | 4.2.1.2 | - | -
Succinate:ubiquinone oxidoreductase | Succinate + Q ⇌ Fumarate + QH2 | cytosol | 1.3.5.1 | - | -
Isocitrate:NADP+ oxidoreductase (decarboxylating) | NADPH + H+ + Oxalosuccinate → NADP + Isocitrate | cytosol | 1.1.1.42 | - | -